Pathway: Two-component system - Vibrio antiquarius
KEGG pathway vex02020
Organism: Vibrio antiquarius (Prokaryotes > Bacteria > other Gammaproteobacteria > Vibrio)
Derived from the reference map by orthology, which does not show that the pathway is active here.
Class: Environmental Information Processing > Signal transduction

Two-component signal transduction systems enable bacteria to sense, respond, and adapt to changes in their environment or in their intracellular state. Each two-component system consists of a sensor protein-histidine kinase (HK) and a response regulator (RR). In the prototypical two-component pathway, the sensor HK phosphorylates its own conserved His residue in response to a signal(s) in the environment. Subsequently, the phosphoryl group of HK is transferred onto a specific Asp residue on the RR. The activated RR can then effect changes in cellular physiology, often by regulating gene expression. Two-component pathways thus often enable cells to sense and respond to stimuli by inducing changes in transcription.

[Interactions and regulation (reference wiring, genes placed by orthology)]
Orthophosphate is linked to VEA_004384 [phoR] (relation type not given).
VEA_004384 [phoR] activates VEA_004385 [phoB] by phosphorylation.
VEA_004385 [phoB] induces expression of VEA_002902 [ALP].
Nitrate/Nitrite is linked to VEA_000510 [narQ] (relation type not given).
VEA_000510 [narQ] activates VEA_000509 [narP] by phosphorylation.
Potassium cation is linked to VEA_001869 [envZ] (relation type not given).
VEA_001869 [envZ] activates VEA_001870 [ompR] by phosphorylation.
D-Glucose 6-phosphate is linked to VEA_000089 [uhpC] (relation type not given).
VEA_000089 [uhpC] activates VEA_000090 [uhpB].
VEA_000090 [uhpB] activates VEA_000091 [uhpA] by phosphorylation.
VEA_000091 [uhpA] induces expression of VEA_000092 [uhpT].
VEA_000580 [rstB] activates VEA_000579 [rstA]/VEA_000557 [rstA] by phosphorylation.
VEA_002218 [cpxA] activates VEA_002219 [cpxR]/VEA_000851 [cpxR] by phosphorylation.
VEA_002219 [cpxR]/VEA_000851 [cpxR] induces expression of VEA_004514 [degP].
VEA_002523 [csrA] induces expression of VEA_002502 [barA]/VEA_003637 [barA].
VEA_002502 [barA]/VEA_003637 [barA] activates VEA_003098 [uvrY] by phosphorylation.
Copper is linked to VEA_001640 [cusS] (relation type not given).
VEA_001640 [cusS] activates VEA_001641 [cusR] by phosphorylation.
VEA_001641 [cusR] induces expression of VEA_001396 [cusB] and VEA_001395 [cusA].
VEA_000282 [fimZ] induces expression of VEA_000462 [ampC].
Trimethylamine N-oxide is linked to VEA_000317 [torS] (relation type not given).
VEA_000317 [torS] activates VEA_003939 [torR] by phosphorylation.
VEA_003939 [torR] induces expression of VEA_003826 [torC], VEA_003825 [torA] and VEA_003940 [torD].
L-Noradrenaline/L-Adrenaline activates VEA_003618 [qseC].
VEA_003618 [qseC] activates VEA_003617 [qseB] by phosphorylation.
VEA_003617 [qseB] induces expression of VEA_001174 [fliC] group (VEA_001174 [fliC], VEA_004160 [fliC], VEA_004162 [fliC], VEA_002804 [fliC], VEA_002805 [fliC], VEA_002806 [fliC], VEA_004161 [fliC]), VEA_001167 [fliA]/VEA_002832 [fliA] and VEA_001166 [motA]/VEA_004255 [motA].
Ubiquinone/Menaquinone/2-Demethylmenaquinone inhibits VEA_004463 [arcB].
VEA_004463 [arcB] activates VEA_004461 [arcA] by phosphorylation.
VEA_002744 [glnD] activates VEA_002766 [glnB].
VEA_002766 [glnB] activates VEA_001907 [glnL].
VEA_001907 [glnL] activates VEA_001908 [glnG] by phosphorylation.
VEA_001908 [glnG] induces expression of VEA_001905 [glnA].
Nitrogen is linked to VEA_001907 [glnL] (relation type not given).
Succinate/(S)-Malate/L-Aspartate is linked to VEA_001013 [dctB]/VEA_004046 [dctB] (relation type not given).
VEA_001013 [dctB]/VEA_004046 [dctB] activates VEA_004047 [dctD]/VEA_000815 [dctD] by phosphorylation.
L-Noradrenaline/L-Adrenaline is linked to VEA_003618 [qseC] (relation type not given).
The complex of VEA_002835 [cheA] + VEA_001512 [aer] group (VEA_001512 [aer], VEA_000496 [aer], VEA_002906 [mcp], VEA_000202 [mcp], VEA_001822 [mcp], VEA_002443 [mcp], VEA_003063 [mcp], VEA_003139 [mcp], VEA_003151 [mcp], VEA_000055 [mcp], VEA_004525 [mcp], VEA_003896 [mcp], VEA_004004 [mcp], VEA_003409 [mcp], VEA_003886 [mcp], VEA_003516 [mcp], VEA_000971 [mcp], VEA_001073 [mcp], VEA_000502 [mcp], VEA_001231 [mcp], VEA_001261 [mcp], VEA_001273 [mcp], VEA_001423 [mcp], VEA_001468 [mcp], VEA_001528 [mcp]) + VEA_002838 [cheW]/VEA_002839 [cheW] activates VEA_002833 [cheY]/VEA_003584 [cheY], VEA_002836 [cheB] and VEA_003013 [cheV] group (VEA_003013 [cheV], VEA_004175 [cheV], VEA_000281 [cheV], VEA_001360 [cheV]) by phosphorylation.
VEA_002836 [cheB] inhibits VEA_001512 [aer] group by demethylation.
VEA_004174 [cheR] activates VEA_001512 [aer] group by methylation.
CAI-1 is linked to VEA_000289 [cqsS] (relation type not given).
VEA_000289 [cqsS] activates VEA_002952 [luxU] by phosphorylation.
VEA_002952 [luxU] activates VEA_002951 [luxO] by phosphorylation.
AI-2 is linked to VEA_000537 [luxP] (relation type not given).
The complex of VEA_000536 [luxQ] + VEA_000537 [luxP] activates VEA_002952 [luxU] by phosphorylation.
N-(3-(S)-Hydroxybutyryl)homoserine lactone is linked to VEA_003077 [luxN] (relation type not given).
VEA_003077 [luxN] activates VEA_002952 [luxU] by phosphorylation.
Tetrathionate is linked to VEA_003035 [ttrS] (relation type not given).
VEA_003035 [ttrS] activates VEA_003036 [ttrR] by phosphorylation.
VEA_003036 [ttrR] induces expression of VEA_003032 [ttrA], VEA_003034 [ttrB] and VEA_003033 [ttrC].
VEA_002811 [flrA] induces expression of VEA_002812 [flrB].
VEA_002812 [flrB] activates VEA_002813 [flrC]/VEA_001184 [flrC] by phosphorylation.
VEA_002403 [rpoN] induces expression of VEA_002812 [flrB].
VEA_004177 [flgM]/VEA_000742 [flgM] inhibits VEA_001167 [fliA]/VEA_002832 [fliA].

[Genes]
VEA_004384: phosphate regulon sensor protein phoR [K07636; EC 2.7.13.3]
VEA_004385: phosphate regulon transcriptional regulatory protein PhoB [K07657]
VEA_002902: alkaline phosphatase [K01077; EC 3.1.3.1]
VEA_003734: putative alkaline phosphatase [K01113; EC 3.1.3.1]
VEA_001262: phosphate ABC transporter, periplasmic phosphate-binding protein PstS [K02040]
VEA_004383: phosphate ABC transporter, periplasmic phosphate-binding protein PstS [K02040]
VEA_001521: ABC transporter substrate-binding protein [K02040]
VEA_001869: osmolarity sensory histidine kinase EnvZ [K07638; EC 2.7.13.3]
VEA_001870: two-component system response regulator OmpR [K07659]
VEA_002218: copper sensory histidine kinase CpxA [K07640; EC 2.7.13.3]
VEA_002219: copper-sensing two-component system response regulator CpxR [K07662]
VEA_000851: probable transcriptional regulator SyrB [K07662]
VEA_000580: sensory histidine kinase in two-component regulatory system with RstA [K07639; EC 2.7.13.3]
VEA_000579: putative DNA-binding response regulator [K07661]
VEA_000557: DNA-binding response regulator [K07661]
VEA_004514: outer membrane stress sensor protease DegQ [K04771; EC 3.4.21.107]
VEA_001640: signal transduction histidine kinase [K07644; EC 2.7.13.3]
VEA_001641: putative two component response regulator transcription regulator protein [K07665]
VEA_001396: probable Co/Zn/Cd efflux system membrane fusion protein [K07798]
VEA_001395: cobalt-zinc-cadmium resistance protein czcA [K07787]
VEA_003618: signal transduction histidine kinase [K07645; EC 2.7.13.3]
VEA_003617: DNA-binding response regulator [K07666]
VEA_001174: flagellin protein flaA [K02406]
VEA_004160: flagellin protein flaE [K02406]
VEA_004162: flagellin protein FlaC [K02406]
VEA_002804: flagellin protein FlaF [K02406]
VEA_002805: flagellin protein FlaD [K02406]
VEA_002806: flagellin protein flaA [K02406]
VEA_004161: flagellin protein FlaD [K02406]
VEA_001167: RNA polymerase sigma factor for flagellar operon [K02405]
VEA_002832: RNA polymerase sigma factor for flagellar operon [K02405]
VEA_001166: Flagellar motor rotation protein MotA [K02556]
VEA_004255: Flagellar motor rotation protein MotA [K02556]
VEA_001287: DNA-binding response regulator KdpE [K07667]
VEA_000317: sensor protein TorS [K07647; EC 2.7.13.3]
VEA_003939: TorCAD operon transcriptional regulatory protein TorR [K07772]
VEA_003826: cytochrome c-type protein TorY [K03532]
VEA_003825: trimethylamine-N-oxide reductase [K07811; EC 1.7.2.3]
VEA_003940: chaperone protein TorD [K03533]
VEA_004463: aerobic respiration control sensor protein ArcB [K07648; EC 2.7.13.3]
VEA_004461: aerobic respiration control protein ArcA [K07773]
VEA_003382: putative tricarboxylic transport TctA [K07793]
VEA_003383: putative tricarboxylic transport TctB [K07794]
VEA_003384: putative tricarboxylic transport TctC [K07795]
VEA_001452: heme A synthase cytochrome oxidase biogenesis protein Cox15-CtaA [K02259; EC 1.17.99.9]
VEA_002009: chromosomal replication initiator protein dnaA [K02313]
VEA_000075: C4-dicarboxylate like transporter [K07792]
VEA_003737: NAD-dependent malic enzyme [K00027; EC 1.1.1.38]
VEA_000510: nitrate/nitrite sensor protein [K07674; EC 2.7.13.3]
VEA_000509: nitrate/nitrite response regulator protein [K07685]
VEA_002237: succinate dehydrogenase flavoprotein subunit [K00244; EC 1.3.5.1]
VEA_002236: succinate dehydrogenase iron-sulfur protein [K00245; EC 1.3.5.1]
VEA_002235: fumarate reductase subunit C [K00246]
VEA_002234: fumarate reductase subunit D [K00247]
VEA_000089: hexose phosphate uptake regulatory protein UhpC [K07783]
VEA_000090: sensor histidine protein kinase UhpB glucose-6-phosphate specific [K07675; EC 2.7.13.3]
VEA_000091: transcriptional regulatory protein UhpA [K07686]
VEA_000092: hexose phosphate transport protein [K07784]
VEA_002502: BarA sensory histidine kinase [K07678; EC 2.7.13.3]
VEA_003637: hypothetical protein [K07678; EC 2.7.13.3]
VEA_003098: BarA-associated response regulator UvrY [K07689]
VEA_002523: carbon storage regulator [K03563]
VEA_000282: putative two-component response regulator [K07688]
VEA_000462: beta-lactamase [K01467; EC 3.5.2.6]
VEA_001219: sigma-fimbriae tip adhesin [K27078]
VEA_001216: CsuB [K27078]
VEA_001215: CsuA [K27078]
VEA_001217: pilus assembly protein chaperone PapD [K07346]
VEA_001218: CsuD [K07347]
VEA_002641: flp pilus assembly protein pilin Flp [K02651]
VEA_002643: flp pilus assembly protein RcpC/CpaB [K02279]
VEA_002644: type II/IV secretion system secretin RcpA/CpaC associated with Flp pilus assembly [K02280]
VEA_002648: type II/IV secretion system ATPase TadZ/CpaE associated with Flp pilus assembly [K02282]
VEA_002649: type II/IV secretion system ATP hydrolase TadA/VirB11/CpaF TadA subfamily [K02283; EC 7.4.2.8]
VEA_002650: flp pilus assembly protein TadB [K12510]
VEA_002651: type II/IV secretion system protein TadC associated with Flp pilus assembly [K12511]
VEA_002744: [Protein-PII] uridylyltransferase [K00990; EC 2.7.7.59]
VEA_002766: nitrogen regulatory protein P-II [K04751]
VEA_001907: nitrogen regulation protein NR(II) [K07708; EC 2.7.13.3]
VEA_001908: nitrogen regulation protein NR(I) [K07712]
VEA_001905: glutamine synthetase type I [K01915; EC 6.3.1.2]
VEA_000375: 3-ketoacyl-CoA thiolase (isoleucine degradation) [K00626; EC 2.3.1.9]
VEA_001545: 3-ketoacyl-CoA thiolase (isoleucine degradation) [K00626; EC 2.3.1.9]
VEA_000519: 3-ketoacyl-CoA thiolase [K00626; EC 2.3.1.9]
VEA_001013: signal transduction histidine kinase [K10125; EC 2.7.13.3]
VEA_004046: signal transduction histidine kinase regulating C4-dicarboxylate transport system [K10125; EC 2.7.13.3]
VEA_004047: C4-dicarboxylate transport transcriptional regulatory protein [K10126]
VEA_000815: C4-dicarboxylate transport transcriptional regulatory protein [K10126]
VEA_002403: RNA polymerase sigma-54 factor RpoN [K03092]
VEA_004174: chemotaxis protein methyltransferase CheR [K00575; EC 2.1.1.80]
VEA_002906: methyl-accepting chemotaxis protein [K03406]
VEA_000202: methyl-accepting chemotaxis protein [K03406]
VEA_001822: methyl-accepting chemotaxis protein [K03406]
VEA_002443: N-acetylglucosamine regulated methyl-accepting chemotaxis protein [K03406]
VEA_003063: methyl-accepting chemotaxis protein [K03406]
VEA_003139: methyl-accepting chemotaxis protein [K03406]
VEA_003151: methyl-accepting chemotaxis protein [K03406]
VEA_000055: methyl-accepting chemotaxis protein [K03406]
VEA_004525: methyl-accepting chemotaxis protein [K03406]
VEA_003896: methyl-accepting chemotaxis protein [K03406]
VEA_004004: methyl-accepting chemotaxis protein [K03406]
VEA_003409: methyl-accepting chemotaxis protein [K03406]
VEA_003886: methyl-accepting chemotaxis protein [K03406]
VEA_003516: methyl-accepting chemotaxis protein [K03406]
VEA_000971: methyl-accepting chemotaxis protein [K03406]
VEA_001073: N-acetylglucosamine regulated methyl-accepting chemotaxis protein [K03406]
VEA_000502: methyl-accepting chemotaxis protein [K03406]
VEA_001231: methyl-accepting chemotaxis protein [K03406]
VEA_001261: methyl-accepting chemotaxis protein [K03406]
VEA_001273: methyl-accepting chemotaxis protein [K03406]
VEA_001423: methyl-accepting chemotaxis protein [K03406]
VEA_001468: methyl-accepting chemotaxis protein [K03406]
VEA_001528: putative chemotaxis transducer [K03406]
VEA_001512: aerotaxis sensor receptor protein [K03776]
VEA_000496: methyl-accepting chemotaxis protein [K03776]
VEA_002838: hypothetical protein [K03408]
VEA_002839: positive regulator of CheA protein activity (CheW) [K03408]
VEA_002835: chemotaxis protein CheA [K03407; EC 2.7.13.3]
VEA_002833: chemotaxis regulator CheY [K03413]
VEA_003584: putative chemotaxis protein CheY [K03413]
VEA_002836: chemotaxis response regulator protein-glutamate methylesterase CheB [K03412; EC 3.1.1.61, 3.5.1.44]
VEA_003013: chemotaxis protein CheV [K03415]
VEA_004175: chemotaxis protein CheV [K03415]
VEA_000281: chemotaxis protein CheV [K03415]
VEA_001360: chemotaxis protein CheV [K03415]
VEA_000537: autoinducer 2-binding periplasmic protein LuxP precursor [K10910]
VEA_000536: autoinducer 2 sensor kinase/phosphatase LuxQ [K10909; EC 2.7.13.3, 3.1.3.-]
VEA_000289: sensor histidine kinase CqsS [K10916; EC 2.7.13.3, 3.1.3.-]
VEA_003077: autoinducer 1 sensor kinase/phosphatase luxN [K15850; EC 2.7.13.3, 3.1.3.-]
VEA_002952: phosphorelay protein [K10911]
VEA_002951: regulatory protein LuxO [K10912]
VEA_002553: quorum-sensing regulator of virulence HapR [K10913]
VEA_004050: TRAP-type C4-dicarboxylate transport system component [K11688]
VEA_004049: TRAP-type C4-dicarboxylate transport system small permease component [K11689]
VEA_004048: TRAP-type C4-dicarboxylate transport system large permease component [K11690]
VEA_000629: TRAP-type C4-dicarboxylate transport system large permease component [K11690]
VEA_003035: tetrathionate reductase sensory transduction histidine kinase [K13040; EC 2.7.13.3]
VEA_003036: tetrathionate reductase two-component response regulator [K13041]
VEA_003032: tetrathionate reductase subunit A [K08357]
VEA_003034: tetrathionate reductase subunit B [K08358]
VEA_003033: tetrathionate reductase subunit C [K08359]
VEA_002811: flagellar regulatory protein FleQ [K10941]
VEA_002812: flagellar sensor histidine kinase FleS [K10942; EC 2.7.13.3]
VEA_002813: flagellar regulatory protein FleQ [K10943]
VEA_001184: putative two-component response regulator [K10943]
VEA_002279: cyclic AMP receptor protein [K10914]
VEA_003082: transcriptional regulator Crp/Fnr family [K10914]
VEA_002449: glutaminase [K01425; EC 3.5.1.2]
VEA_004509: ubiquinol-cytochrome C reductase iron-sulfur subunit [K00411; EC 7.1.1.8]
VEA_004508: ubiquinol--cytochrome c reductase cytochrome B subunit [K00412]
VEA_004507: ubiquinol cytochrome C oxidoreductase cytochrome C1 subunit [K00413]
VEA_003467: cytochrome c oxidase subunit CcoN [K00404; EC 7.1.1.9]
VEA_003468: cytochrome c oxidase subunit CcoO [K00405]
VEA_003469: cytochrome c oxidase subunit CcoQ [K00407]
VEA_003470: cytochrome c oxidase subunit CcoP [K00406]
VEA_000387: putative Cytochrome bd2 subunit I [K00425; EC 7.1.1.7]
VEA_000807: putative Cytochrome bd2 subunit I [K00425; EC 7.1.1.7]
VEA_003921: cytochrome d ubiquinol oxidase subunit I [K00425; EC 7.1.1.7]
VEA_000388: putative Cytochrome bd2 subunit II [K00426; EC 7.1.1.7]
VEA_000808: putative Cytochrome bd2 subunit II [K00426; EC 7.1.1.7]
VEA_003920: cytochrome d ubiquinol oxidase subunit II [K00426; EC 7.1.1.7]
VEA_003919: hypothetical protein [K00424; EC 7.1.1.7]
VEA_004522: type I secretion TolC precursor [K12340]
VEA_001119: polysaccharide export lipoprotein wza [K01991]
VEA_001118: low molecular weight protein-tyrosine-phosphatase wzb [K25307; EC 3.1.3.48]
VEA_002986: low molecular weight protein tyrosine phosphatase [K25307; EC 3.1.3.48]
VEA_001117: tyrosine-protein kinase wzc [K16692; EC 2.7.10.3]
VEA_000984: signal transduction histidine kinase [K20974; EC 2.7.13.3]
VEA_004177: negative regulator of flagellin synthesis FlgM [K02398]
VEA_000742: LfgM [K02398]

[Compounds on the reference map, across all species]
Oxygen; Orthophosphate; L-Glutamate; D-Glucose; Manganese; Oxaloacetate; Zinc cation; Succinate; L-Aspartate; L-Glutamine; Copper; Nitrite; D-Glucose 6-phosphate; Fumarate; (S)-Malate; Citrate; Acetoacetate; CO; Potassium cation; Nitrate; Hydrogen; Nickel; Magnesium cation; Ubiquinone; Nitric oxide; L-Noradrenaline; Nitrogen; L-Adrenaline; Menaquinone; L-Fucose; Trimethylamine N-oxide; Bacitracin; Tetrathionate; (3R)-3-Hydroxydodecanoyl-[acyl-carrier protein]; 2-Demethylmenaquinone; Fe-enterobactin; Vancomycin; Lead; Polymyxin B; N-(3-(S)-Hydroxybutyryl)homoserine lactone; 3-Hydroxy-palmitic acid methyl ester; Ramoplanin A2; Colistin sulfate; Fe3+; AI-2; 3',5'-Cyclic diGMP; CAI-1; 12-Methyltetradecanoic acid; cis-11-Methyl-2-dodecenoic acid; AIP-1; CSP; AIP-2; AIP-3; AIP-4; AgrD1 peptide

[Related pathways]
Oxidative phosphorylation; Peptidoglycan biosynthesis; Nitrogen metabolism; Bacterial chemotaxis; Flagellar assembly; Bacterial secretion system
